A KEGG organism pathway
Organism: Oecophyllibacter saccharovorans (Prokaryotes > Bacteria > Alphaproteobacteria > Oecophyllibacter)
The steps and any description are KEGG's general ones. This genome's genes are matched to them by orthology.
Only part of this genome's gene assignments is listed here.

## Reaction sequence 1
(1) 5-Phospho-alpha-D-ribose 1-diphosphate <=> 1-(5-Phospho-D-ribosyl)-ATP. 1-(5-Phospho-D-ribosyl)-ATP + Diphosphate <=> ATP + 5-Phospho-alpha-D-ribose 1-diphosphate (R01071, EC 2.4.2.17). Catalysed by ATP phosphoribosyltransferase: E3E11_03620.
(2) 1-(5-Phospho-D-ribosyl)-ATP => Phosphoribosyl-AMP. 1-(5-Phospho-D-ribosyl)-ATP + H2O <=> Phosphoribosyl-AMP + Diphosphate (R04035, EC 3.6.1.31). Catalysed by phosphoribosyl-ATP pyrophosphohydrolase: E3E11_02355.
(3) Phosphoribosyl-AMP => 5-(5-Phospho-D-ribosylaminoformimino)-1-(5-phosphoribosyl)-imidazole-4-carboxamide. Phosphoribosyl-AMP + H2O <=> 5-(5-Phospho-D-ribosylaminoformimino)-1-(5-phosphoribosyl)-imidazole-4-carboxamide (R04037, EC 3.5.4.19). Catalysed by phosphoribosyl-AMP cyclohydrolase: hisI (E3E11_00190).
(4) 5-(5-Phospho-D-ribosylaminoformimino)-1-(5-phosphoribosyl)-imidazole-4-carboxamide <=> N-(5'-Phospho-D-1'-ribulosylformimino)-5-amino-1-(5''-phospho-D-ribosyl)-4-imidazolecarboxamide (R04640, EC 5.3.1.16). Catalysed by phosphoribosylformimino-5-aminoimidazole carboxamide ribotide isomerase: hisA (E3E11_02345).
(5) N-(5'-Phospho-D-1'-ribulosylformimino)-5-amino-1-(5''-phospho-D-ribosyl)-4-imidazolecarboxamide => D-erythro-1-(Imidazol-4-yl)glycerol 3-phosphate. N-(5'-Phospho-D-1'-ribulosylformimino)-5-amino-1-(5''-phospho-D-ribosyl)-4-imidazolecarboxamide + L-Glutamine <=> D-erythro-1-(Imidazol-4-yl)glycerol 3-phosphate + 1-(5'-Phosphoribosyl)-5-amino-4-imidazolecarboxamide + L-Glutamate (R04558, EC 4.3.2.10). Catalysed by imidazole glycerol-phosphate synthase subunit HisF: hisF (E3E11_02350); imidazole glycerol-phosphate synthase subunit HisH: hisH (E3E11_02340).
(6) D-erythro-1-(Imidazol-4-yl)glycerol 3-phosphate => 3-(Imidazol-4-yl)-2-oxopropyl phosphate. D-erythro-1-(Imidazol-4-yl)glycerol 3-phosphate <=> 3-(Imidazol-4-yl)-2-oxopropyl phosphate + H2O (R03457, EC 4.2.1.19). Catalysed by imidazoleglycerol-phosphate dehydratase: hisB (E3E11_02335).
(7) 3-(Imidazol-4-yl)-2-oxopropyl phosphate <=> L-Histidinol phosphate. L-Histidinol phosphate + 2-Oxoglutarate <=> 3-(Imidazol-4-yl)-2-oxopropyl phosphate + L-Glutamate (R03243, EC 2.6.1.9). Catalysed by histidinol-phosphate aminotransferase: E3E11_06405.
(8) L-Histidinol phosphate => L-Histidinol. L-Histidinol phosphate + H2O <=> L-Histidinol + Orthophosphate (R03013, EC 3.1.3.15). Catalysed by histidinol-phosphatase: E3E11_07715.
(9) L-Histidinol => L-Histidinal. L-Histidinol + NAD+ <=> L-Histidinal + NADH + H+ (R03012, EC 1.1.1.23). Catalysed by histidinol dehydrogenase: hisD (E3E11_03615).
(10) L-Histidinal => L-Histidine. L-Histidinal + H2O + NAD+ <=> L-Histidine + NADH + H+ (R01163, EC 1.1.1.23). Catalysed by histidinol dehydrogenase: hisD.

## Further reactions
* L-Glutamate + L-Cysteine => gamma-L-Glutamyl-L-cysteine. ATP + L-Glutamate + L-Cysteine <=> ADP + Orthophosphate + gamma-L-Glutamyl-L-cysteine (R00894, EC 6.3.2.2). Catalysed by glutamate---cysteine ligase: E3E11_00370.

Name of this pathway: Histidine metabolism - Oecophyllibacter saccharovorans
KEGG pathway neh00340
Class: Metabolism > Amino acid metabolism

## Modules complete in this genome
* Histidine biosynthesis, PRPP => histidine (M00026)
